MapMan bin: Protein modification > acetylation > N-terminal acetylase (NAA60)
Species: Brassica oleracea
Database: MapMan bin assignment (PLAZA 5.0)
Identifier: 18.2.7
Parent bin: Protein modification > acetylation

Genes assigned to this bin (3):
- BolC5t35048H
- BolC3t13414H
- BolC9t58861H
